Il10rb
Organism: Mus musculus (translated from human by orthology)
Identifier: Q8VHM7

Regulation collected from pathway and interaction resources:
1. Il10 (Interleukin-10) activates Il10rb [CellCall, CellTalkDB, DIP, DLRP, Fantom5, Guide2Pharma, HINT, HPMR, HPRD, Lit-BM-17, Ramilowski2015, SIGNOR, STRING, SignaLink3, UniProt, Wang, connectomeDB2020, iTALK, scConnect; PMID 12974481, 20462497, 9312047, 11485736, 12513909, 33737461, 10347215, 11035029, 17208301, 23331499]
2. Il22 (Interleukin-22) activates Il10rb [CellCall, CellTalkDB, Fantom5, Guide2Pharma, HINT, HPRD, Lit-BM-17, Ramilowski2015, SIGNOR, SPIKE, STRING, SignaLink3, UniProt, Wang, connectomeDB2020, iTALK, scConnect; PMID 10875937, 29608910, 12513909, 20462497, 15120653, 17208301, 18509351, 23331499]
3. Il22b (Interleukin-22b) activates Il10rb [CellCall, CellTalkDB, Fantom5, Guide2Pharma, HINT, HPRD, Lit-BM-17, Ramilowski2015, SIGNOR, SPIKE, STRING, SignaLink3, UniProt, Wang, connectomeDB2020, iTALK, scConnect; PMID 10875937, 29608910, 12513909, 20462497, 15120653, 17208301, 18509351, 23331499]
4. Ifnl2 (Interferon lambda-2) activates Il10rb [CellCall, CellTalkDB, Fantom5, Guide2Pharma, HINT, HPMR, HPRD, Ramilowski2015, SIGNOR, STRING, SignaLink3, UniProt, Wang, connectomeDB2020, iTALK, scConnect; PMID 12974481, 12469119, 28329704, 12, 17208301, 23331499]
5. Ifnl3 (Interferon lambda-3) activates Il10rb [CellCall, CellTalkDB, Fantom5, Guide2Pharma, HINT, HPMR, HPRD, Ramilowski2015, SIGNOR, STRING, SignaLink3, UniProt, Wang, connectomeDB2020, iTALK, scConnect; PMID 12974481, 12469119, 28329704, 12, 17208301, 23331499]
6. Il24 acts on Il10rb [CellCall, CellTalkDB, UniProt; PMID 20061404]
7. Ucn2 (Urocortin-2) acts on Il10rb [CellTalkDB, Cellinker, Fantom5, HPRD, Ramilowski2015, connectomeDB2020, iTALK; PMID 11416224]
8. Ucn3 (Urocortin-3) acts on Il10rb [CellTalkDB, Cellinker, Fantom5, HPRD, Ramilowski2015, connectomeDB2020, iTALK; PMID 11416224]
9. Signalling regulators without a cited paper, each inhibits Il10rb: Cbl, Cblb, Cblc, Ptpn6, Socs1, Socs2, Socs3, Socs4, Socs5 [Wang]
10. Foxp3 (Forkhead box protein P3) regulates transcription of Il10rb [HTRIdb; PMID 20554955]
11. Binding partners, no direction known: Il22ra1 [HPMR, Wang; PMID 11035029]